AGORA2 Acinetobacter calcoaceticus RUH2202: Folate metabolism
Organism: Acinetobacter calcoaceticus RUH2202
30 reactions and 31 genes.

- chorismate + L-glutamine -> 4-amino-4-deoxychorismate + L-glutamate in the cytosol. 4-amino-4-deoxychorismate synthase (EC 2.6.1.85), encoded by 575585.3.3290_22.peg or 575585.3.85_21.peg.
- 4-amino-4-deoxychorismate -> 4-Aminobenzoate + proton + Pyruvate in the cytosol. 4-aminobenzoate synthase (EC 4.1.3.38), encoded by 575585.3.1933.peg.
- 2-Amino-4-hydroxy-6-hydroxymethyl-7,8-dihydropteridine + 4-Aminobenzoate -> Dihydropteroate + Water in the cytosol. dihydropteroate synthase (EC 2.5.1.15), encoded by HMPREF0012_RS00080 or WP_003650078.1.
- ATP + Dihydropteroate + L-glutamate -> ADP + 7,8-Dihydrofolate + proton + hydrogenphosphate in the cytosol. dihydrofolate synthase (EC 6.3.2.12), encoded by 575585.3.2960_11_19.peg.
- 7,8-Dihydrofolate + Nicotinamide adenine dinucleotide phosphate <-> Folate + Nicotinamide adenine dinucleotide phosphate - reduced in the cytosol. dihydrofolate reductase (EC 1.5.1.3), encoded by HMPREF0012_RS14415.
- 7,8-Dihydrofolate + proton + Nicotinamide adenine dinucleotide phosphate - reduced <-> Nicotinamide adenine dinucleotide phosphate + 5,6,7,8-Tetrahydrofolate in the cytosol. Dihydrofolate Reductase (EC 1.5.1.3), encoded by 575585.3.2735_12.peg.
- 5-formyltetrahydrofolate(2-) + L-glutamate <-> proton + N-Formyl-L-glutamate + 5,6,7,8-Tetrahydrofolate in the cytosol. 5-Formyltetrahydrofolate:L-glutamate N-formiminotransferase, encoded by WP_003654325.1 or HMPREF0012_RS13030.
- ATP + L-glutamate + 5,6,7,8-Tetrahydrofolate -> ADP + proton + hydrogenphosphate + Tetrahydrofolyl-[Glu](2) in the cytosol. TetrahydrofolateL-glutamate gamma-ligase (ADP-forming) (EC 6.3.2.17), encoded by 575585.3.2960_11_19.peg.
- 5-Formiminotetrahydrofolate + L-glutamate <-> N-Formimidoyl-L-glutamate + proton + 5,6,7,8-Tetrahydrofolate in the cytosol. Glutamate formiminotransferase (EC 2.1.2.5) @ Glutamate formyltransferase, encoded by HMPREF0012_RS13030 or WP_003654325.1.
- Glycine + Nicotinamide adenine dinucleotide + 5,6,7,8-Tetrahydrofolate -> Carbon dioxide + 5,10-Methylenetetrahydrofolate + Nicotinamide adenine dinucleotide - reduced + Ammonium in the cytosol. Glycine Cleavage System (EC 2.1.2.10), encoded by HMPREF0012_RS00495 or WP_003650207.1.
- 5-Methyltetrahydrofolate + Nicotinamide adenine dinucleotide phosphate <-> 2 proton + 5,10-Methylenetetrahydrofolate + Nicotinamide adenine dinucleotide phosphate - reduced in the cytosol. methylenetetrahydrofolate reductase NADPH2 (EC 1.5.1.20), encoded by HMPREF0012_RS05550 or HMPREF0012_RS01660.
- 5,10-Methylenetetrahydrofolate + Nicotinamide adenine dinucleotide phosphate <-> 5,10-Methenyltetrahydrofolate + Nicotinamide adenine dinucleotide phosphate - reduced in the cytosol. Methylenetetrahydrofolate Dehydrogenase (NADP) (EC 1.5.1.5), encoded by HMPREF0012_RS00115 and HMPREF0012_RS00115.
- 5-formyltetrahydrofolate(2-) + proton <-> Water + 5,10-Methenyltetrahydrofolate in the cytosol. aminomethyltransferase, encoded by WP_003650207.1 or HMPREF0012_RS00495.
- Water + 5,10-Methenyltetrahydrofolate <-> 10-Formyltetrahydrofolate + proton in the cytosol. Methenyltetrahydrofolate Cyclohydrolase (EC 3.5.4.9), encoded by HMPREF0012_RS00115 and HMPREF0012_RS00115.
- 10-Formyltetrahydrofolate + ATP + 4 L-glutamate -> 10-formyltetrahydrofolate-[Glu](5) + ADP + 3 Water + proton + hydrogenphosphate in the cytosol. Folylpolyglutamate Synthetase (10Fthf) (EC 6.3.2.17), encoded by HMPREF0012_RS15555 and HMPREF0012_RS15555.
- 10-Formyltetrahydrofolate + Water -> Formate + proton + 5,6,7,8-Tetrahydrofolate in the cytosol. formyltetrahydrofolate deformylase (EC 3.5.1.10), encoded by HMPREF0012_RS14385 or WP_003654792.1.
- ATP + 7,8-Dihydrofolate + Formate <-> 10-Formyldihydrofolate + ADP + hydrogenphosphate in the cytosol. Formate:dihydrofolate ligase (ADP-forming), encoded by WP_003650269.1.
- N2-Formyl-N1-(5-phospho-D-ribosyl)glycinamide + 2 proton + 5,6,7,8-Tetrahydrofolate <-> N1-(5-Phospho-D-ribosyl)glycinamide + Water + 5,10-Methenyltetrahydrofolate in the cytosol. rxn03005, encoded by HMPREF0012_RS00495 or WP_003650207.1.
- 2-Amino-4-hydroxy-6-hydroxymethyl-7,8-dihydropteridine diphosphate + 4-Aminobenzoate -> Dihydropteroate + Diphosphate in the cytosol. dihydropteroate synthase (EC 2.5.1.15), encoded by 575585.3.16.peg.
- 7,8-dihydroneopterin 3-triphosphate(4-) + 3 Water -> Dihydroneopterin + 2 proton + 3 hydrogenphosphate in the cytosol. alkaline phosphatase (Dihydroneopterin) (EC 3.1.3.1), encoded by HMPREF0012_RS14450 or WP_003650082.1 or WP_003654821.1.
- Dihydroneopterin -> 2-Amino-4-hydroxy-6-hydroxymethyl-7,8-dihydropteridine + glycolaldehyde in the cytosol. dihydroneopterin aldolase (EC 4.1.2.25), encoded by 575585.3.1225_7.peg.
- 2-Amino-4-hydroxy-6-hydroxymethyl-7,8-dihydropteridine + ATP -> 2-Amino-4-hydroxy-6-hydroxymethyl-7,8-dihydropteridine diphosphate + AMP + proton in the cytosol. 2-amino-4-hydroxy-6-hydroxymethyldihydropteridine diphosphokinase (EC 2.7.6.3), encoded by 575585.3.1224.peg or 575585.3.2853.peg.
- meso-2,6-Diaminoheptanedioate + Water + Nicotinamide adenine dinucleotide phosphate <-> proton + L-2-Amino-6-oxopimelate + Nicotinamide adenine dinucleotide phosphate - reduced + Ammonium in the cytosol. Meso-diaminopimelate D-dehydrogenase (EC 1.4.1.16), encoded by 575585.3.1794.peg.
- 7,8-dihydroneopterin 3-triphosphate(4-) + Water -> Dihydroneopterin monophosphate + proton + Diphosphate in the cytosol. Dihydroneopterin triphosphate pyrophosphatase (EC 3.6.1.-), no gene assigned.
- Dihydroneopterin monophosphate + Water -> Dihydroneopterin + hydrogenphosphate in the cytosol. Dihydroneopterin monophosphate dephosphorylase (EC 3.6.1.-), no gene assigned.
- 5-formyltetrahydrofolate(2-) + ATP -> ADP + 5,10-Methenyltetrahydrofolate + hydrogenphosphate in the cytosol. 5-Formethyltetrahydrofolate Cyclo-Ligase (EC 6.3.3.2), encoded by (HMPREF0012_RS09210 or WP_035357837.1) or WP_003652395.1.
- GTP + Water -> Formamidopyrimidine nucleoside triphosphate in the cytosol. GTP 7, 8-8, 9-Dihydrolase (EC 3.5.4.16), encoded by HMPREF0012_RS01530.
- Formamidopyrimidine nucleoside triphosphate + Water -> 2,5-Diaminopyrimidine nucleoside triphosphate + Formate + proton in the cytosol. Formamidopyrimidine Nucleoside Triphosphate 7, 8-8, 9-Dihydrolase (EC 3.5.4.16), encoded by HMPREF0012_RS01530.
- 2,5-Diaminopyrimidine nucleoside triphosphate -> 2,5-Diamino-6-(5-triphosphoryl-3,4-trihydroxy-2-oxopentyl)- amino-4-oxopyrimidine in the cytosol. GTP 7, 8-8, 9-Dihydrolase (EC 3.5.4.16), encoded by HMPREF0012_RS01530.
- 7,8-dihydroneopterin 3-triphosphate(4-) + Water -> 2,5-Diamino-6-(5-triphosphoryl-3,4-trihydroxy-2-oxopentyl)- amino-4-oxopyrimidine in the cytosol. 2-Amino-4-Hydroxy-6- (Erythro-1, 2, 3-Trihydroxypropyl) Dihydropteridine Triphosphate 7, 8-8, 9-Dihydrolase (EC 3.5.4.16), encoded by HMPREF0012_RS01530.